Chromatin organisation > post-translational histone modification > histone deacetylation > HD1 histone deacetylase family > class-I histone deacetylase activities > HDA9-PWR deacetylation complex > deacetylase component HDA9
Lupinus albus, MapMan bin assignment (PLAZA 5.0)

Identifier: 12.3.2.1.1.1.1
Parent bin: Chromatin organisation > post-translational histone modification > histone deacetylation > HD1 histone deacetylase family > class-I histone deacetylase activities > HDA9-PWR deacetylation complex

Genes assigned to this bin (1):
- Lalb_Chr19g0136691
